Riboflavin biosynthesis in Marinicauda pacifica

Class: Cofactor biosynthesis. Proteins placed by automatic annotation (unreviewed entries).

Sub-pathway: 2-hydroxy-3-oxobutyl phosphate from D-ribulose 5-phosphate
Step 1 of 1: 3,4-dihydroxy-2-butanone-4-phosphate synthase (EC 4.1.99.12). Genes: ribB (E5162_04695, A0A4S2HFP6)
  D-ribulose 5-phosphate = (2S)-2-hydroxy-3-oxobutyl phosphate + formate + H(+) [RHEA:18457]

Sub-pathway: riboflavin from 2-hydroxy-3-oxobutyl phosphate and 5-amino-6-(D-ribitylamino)uracil
Step 1 of 2: 6,7-dimethyl-8-ribityllumazine synthase (EC 2.5.1.78). Genes: ribH (E5162_04690, A0A4S2HES1)
  (2S)-2-hydroxy-3-oxobutyl phosphate + 5-amino-6-(D-ribitylamino)uracil = 6,7-dimethyl-8-(1-D-ribityl)lumazine + phosphate + 2 H2O + H(+) [RHEA:26152]

Not placed at a step:
Other members. Genes: ribD (E5162_10700, A0A4S2H9M0)
